# Streptomyces sp. 891-h

Carbohydrate-active enzymes of this genome, by CAZy family (locus or protein name [GenBank protein]).
Taxonomy ID: 2720714
Lineage: cellular organisms; Bacteria; Bacillati; Actinomycetota; Actinomycetes; Kitasatosporales; Streptomycetaceae; Streptomyces; unclassified Streptomyces
Glycoside Hydrolases (GH) in 94 proteins; GlycosylTransferases (GT) in 64 proteins; Polysaccharide Lyases (PL) in 3 proteins; Carbohydrate Esterases (CE) in 8 proteins; Auxiliary Activitys (AA) in 2 proteins; Carbohydrate-Binding Modules (CBM) in 23 proteins

GH1 (3): HC362_04165 [UNZ16390.1]; HC362_30840 [UNZ20823.1]; HC362_22540 [UNZ19401.1]
GH2 (2): HC362_03025 [UNZ16211.1]; HC362_04930 [UNZ16515.1]
GH3 (4): HC362_00270 [UNZ15758.1]; HC362_04475 [UNZ16442.1]; HC362_19010 [UNZ18817.1]; HC362_10335 [UNZ17391.1]
GH3+CBM6 (1): HC362_04185 [UNZ16394.1]
GH4 (3): HC362_31000 [UNZ20849.1]; HC362_30750 [UNZ20805.1]; HC362_04425 [UNZ21526.1]
GH5 (1): HC362_32640 [UNZ21126.1]
GH6 (1): HC362_21140 [UNZ19178.1]
GH12 (1): HC362_01885 [UNZ16028.1]
GH13 (8): HC362_01365 [UNZ15941.1]; HC362_02930 [UNZ16194.1]; HC362_03345 [UNZ16257.1]; HC362_09365 [UNZ17236.1]; HC362_09370 (TreS) [UNZ17237.1]; HC362_24035 [UNZ19646.1]; HC362_24055 [UNZ19650.1]; HC362_07055 (TreY) [UNZ16862.1]
GH15 (6): HC362_03940 [UNZ16353.1]; HC362_02030 (OtsB) [UNZ16053.1]; HC362_31215 [UNZ20886.1]; HC362_31680 [UNZ22227.1]; HC362_26780 [UNZ20118.1]; HC362_25400 [UNZ19879.1]
GH16 (1): HC362_31255 [UNZ20893.1]
GH18 (5): HC362_01500 [UNZ15964.1]; HC362_33985 (fragment) [UNZ21327.1]; HC362_11365 [UNZ17565.1]; HC362_21320 [UNZ19202.1]; HC362_28905 (fragment) [UNZ20484.1]
GH20 (3): HC362_11985 [UNZ21749.1]; HC362_20830 [UNZ19127.1]; HC362_21380 [UNZ19211.1]
GH23 (4): HC362_03400 [UNZ16267.1]; HC362_03505 [UNZ16285.1]; HC362_17550 [UNZ18564.1]; HC362_15110 [UNZ18177.1]
GH25 (3): HC362_29785 [UNZ20635.1]; HC362_09940 [UNZ17328.1]; HC362_05225 [UNZ16564.1]
GH31 (2): HC362_04160 (YicI) [UNZ16389.1]; HC362_29155 [UNZ20529.1]
GH32 (1): HC362_33075 [UNZ21196.1]
GH32+CBM38 (1): HC362_00455 [UNZ15787.1]
GH33 (1): HC362_23800 [UNZ19606.1]
GH38 (1): HC362_07975 [UNZ17018.1]
GH42 (1): HC362_27330 [UNZ20210.1]
GH54+CBM42 (1): HC362_23995 [UNZ22061.1]
GH63 (1): HC362_05090 (fragment) [UNZ21549.1]
GH64 (1): HC362_30795 [UNZ20814.1]
GH65 (2): HC362_28645 [UNZ20441.1]; HC362_27090 [UNZ20169.1]
GH77 (1): HC362_22020 (MalQ) [UNZ19312.1]
GH89+CBM108 (1): HC362_24080 [UNZ19655.1]
GH92 (1): HC362_07265 [UNZ16896.1]
GH105 (1): HC362_00830 [UNZ15847.1]
GH109 (1): HC362_02935 [UNZ16195.1]
GH114 (2): HC362_30975 [UNZ20844.1]; HC362_29275 [UNZ20548.1]
GH129 (1): HC362_08015 [UNZ17026.1]
GH154 (1): HC362_23750 [UNZ22052.1]
GH171 (1): HC362_02910 [UNZ16191.1]
GH178 (1): HC362_23280 [UNZ19520.1]
GH184 (2): HC362_34610 [UNZ22302.1]; HC362_10790 [UNZ21719.1]
GHnc (11): HC362_04485 [UNZ16444.1]; HC362_02295 [UNZ16097.1]; HC362_03680 [UNZ16314.1]; HC362_34465 [UNZ22291.1]; HC362_18185 [UNZ18675.1]; HC362_25940 [UNZ19974.1]; HC362_24720 [UNZ19763.1]; HC362_10025 [UNZ17342.1]; HC362_19265 [UNZ18863.1]; HC362_27360 [UNZ20216.1]; HC362_14490 [UNZ18082.1]
GHnc+CBM50 (4): HC362_04885 [UNZ16508.1]; HC362_26870 [UNZ20133.1]; HC362_21695 [UNZ19262.1]; HC362_19860 [UNZ18965.1]
GHnc+GH128 (1): HC362_03520 [UNZ21497.1]
GT1 (5): HC362_01850 [UNZ16023.1]; HC362_00235 [UNZ21421.1]; HC362_25795 [UNZ19950.1]; HC362_20685 [UNZ19104.1]; HC362_28750 [UNZ20458.1]
GT2 (18): HC362_01175 [UNZ15908.1]; HC362_20130 (fragment) [UNZ21960.1]; HC362_30630 [UNZ22209.1]; HC362_21150 [UNZ21985.1]; HC362_09300 [UNZ17224.1]; HC362_17330 [UNZ18535.1]; HC362_20505 [UNZ19073.1]; HC362_28945 [UNZ20491.1]; HC362_28730 [UNZ20455.1]; HC362_21860 [UNZ19289.1]; HC362_22085 [UNZ19323.1]; HC362_20455 [UNZ19063.1]; HC362_23640 [UNZ19579.1]; HC362_11945 [UNZ17664.1]; HC362_21865 [UNZ19290.1]; HC362_07580 [UNZ16948.1]; HC362_21835 [UNZ19285.1]; HC362_20510 [UNZ19074.1]
GT4 (18): HC362_04105 [UNZ16380.1]; HC362_01250 [UNZ15921.1]; HC362_04130 [UNZ16384.1]; HC362_32045 [UNZ21032.1]; HC362_01210 [UNZ21439.1]; HC362_23635 [UNZ22049.1]; HC362_24605 [UNZ19744.1]; HC362_23270 [UNZ19518.1]; HC362_26775 [UNZ20117.1]; HC362_27475 [UNZ20239.1]; HC362_20375 [UNZ19050.1]; HC362_28205 [UNZ20364.1]; HC362_17835 (MshA) [UNZ18611.1]; HC362_21815 [UNZ19281.1]; HC362_26875 [UNZ20134.1]; HC362_23615 [UNZ19577.1]; HC362_10620 [UNZ17438.1]; HC362_06800 [UNZ16819.1]
GT4+GT4 (1): HC362_20440 [UNZ19061.1]
GT9 (2): HC362_21800 [UNZ19278.1]; HC362_21825 [UNZ19283.1]
GT20 (1): HC362_18135 [UNZ18666.1]
GT28 (2): HC362_03695 [UNZ21503.1]; HC362_24865 (MurG) [UNZ19788.1]
GT39 (1): HC362_19585 [UNZ18919.1]
GT51 (3): HC362_14445 [UNZ18075.1]; HC362_21075 [UNZ19167.1]; HC362_16570 [UNZ18417.1]
GT81 (1): HC362_18140 [UNZ18667.1]
GT87 (2): HC362_22350 (fragment) [UNZ22019.1]; HC362_23160 (fragment) [UNZ22036.1]
GT89 (1): HC362_20420 [UNZ19057.1]
GT119 (3): HC362_24860 (FtsW) [UNZ19787.1]; HC362_22225 (RodA) [UNZ19347.1]; HC362_16305 [UNZ18375.1]
GT121 (1): HC362_04115 [UNZ21519.1]
GTnc (5): HC362_05015 [UNZ21547.1]; HC362_20190 [UNZ19019.1]; HC362_21820 [UNZ19282.1]; HC362_26895 [UNZ20137.1]; HC362_25710 [UNZ19934.1]
PL3 (1): HC362_01880 [UNZ16027.1]
PL8 (1): HC362_05760 [UNZ16655.1]
PL12 (1): HC362_01225 [UNZ15916.1]
CE1 (1): HC362_17910 [UNZ18624.1]
CE4 (3): HC362_04015 [UNZ16366.1]; HC362_03710 [UNZ16316.1]; HC362_12315 [UNZ17722.1]
CE9 (1): HC362_18110 (NagA) [UNZ18661.1]
CE14 (3): HC362_00745 [UNZ15833.1]; HC362_11500 (McA) [UNZ17590.1]; HC362_10860 (MshB) [UNZ17480.1]
AA10 (2): HC362_04010 [UNZ16365.1]; HC362_26960 [UNZ20149.1]
CBM6 (1): HC362_06155 [UNZ16716.1]
CBM12 (1): HC362_13940 [UNZ17994.1]
CBM13 (2): HC362_15825 [UNZ18288.1]; HC362_06670 [UNZ16799.1]
CBM32 (1): HC362_22005 [UNZ19310.1]
CBM35 (1): HC362_18100 [UNZ18659.1]
CBM48+GH13 (4): HC362_02195 (PulA) [UNZ16079.1]; HC362_09380 (GlgB) [UNZ21680.1]; HC362_07075 (TreZ) [UNZ16866.1]; HC362_07050 (GlgX) [UNZ16861.1]
CBM50 (1): HC362_34395 [UNZ21390.1]
CBM50+GHnc (2): HC362_02240 [UNZ16088.1]; HC362_03765 [UNZ16324.1]
CBMnc (2): HC362_03470 [UNZ16278.1]; HC362_06065 [UNZ16699.1]